Succinyl-CoA degradation in Oceanites oceanicus

Class: Ketone metabolism. Proteins placed by automatic annotation (unreviewed entries).

Sub-pathway: acetoacetyl-CoA from succinyl-CoA
Step 1 of 1: 3-oxoacid CoA-transferase (EC 2.8.3.5). Genes: Oxct1 (OCEOCE_R10437, A0A7K8UF80)
  a 3-oxo acid + succinyl-CoA = a 3-oxoacyl-CoA + succinate [RHEA:24564]
  acetoacetate + succinyl-CoA = acetoacetyl-CoA + succinate [RHEA:25480]
